One subsystem of Gut microbiome atlas model msp_0549, a genome-scale metabolic model of unclassified Prevotella (metagenomic species pangenome msp_0549): 10 reactions.
The model file names no subsystems; reactions are grouped by the subsystem or pathway that their identifiers have in BiGG, VMH, KEGG or MetaCyc, so a group may be only a fragment of its pathway.

1. 4-Hydroxy-2-oxoglutarate glyoxylate-lyase, EC 4.1.3.16, 4.1.1.3, 4.1.2.14
   4-Hydroxy-2-oxoglutarate → Pyruvate + Glyoxalate  (cytosol)

2. Glycolate:NAD+ oxidoreductase, EC 1.1.1.26, 1.1.1.29
   NADH + Glyoxalate + H+ → NAD + Glycolate  (cytosol)

3. (S)-2-Hydroxy-acid:oxygen 2-oxidoreductase, EC 1.1.3.15
   O2 + Glycolate → H2O2 + Glyoxalate  (cytosol)

4. Formate:NAD+ oxidoreductase, EC 1.2.1.2
   NAD + Formate → NADH + CO2  (cytosol)

5. glycine synthase, EC 2.1.2.10
   NAD + Glycine + Tetrahydrofolate ⇌ NADH + CO2 + NH3 + 5-10-Methylenetetrahydrofolate  (cytosol)

6. 2-Phosphoglycolate phosphohydrolase, EC 3.1.3.18
   H2O + 2-Phosphoglycolate → Phosphate + H+ + Glycolate  (cytosol)

7. Hydroxypyruvate ketol-isomerase, EC 5.3.1.22
   Hydroxypyruvate ⇌ Tartronate semialdehyde  (cytosol)

8. Glycol:NAD+ oxidoreductase, EC 1.1.1.77
   NAD + 1,2-Ethanediol ⇌ NADH + H+ + Glycolaldehyde  (cytosol)

9. glycolaldehyde:NAD+ oxidoreductase, EC 1.2.1.21
   H2O + NAD + Glycolaldehyde → NADH + 2 H+ + Glycolate  (cytosol)

10. L-Glutamate:ferredoxin oxidoreductase (transaminating), EC 1.4.7.1
   2-Oxoglutarate + L-Glutamine + 2 H+ + 2 Reducedferredoxin → 2 L-Glutamate + 2 Oxidizedferredoxin  (cytosol)

Subsystem: Glyoxylate and dicarboxylate metabolism